MapMan bin: Amino acid metabolism > degradation > lysine > piperideine-6-carboxylate dehydrogenase
Species: Salvia bowleyana
Database: MapMan bin assignment (PLAZA 5.0)
Identifier: 4.2.4.2
Parent bin: Amino acid metabolism > degradation > lysine

Genes assigned to this bin (2):
- SalBow6G2826
- SalBow6G5793
